Glycine, serine and threonine metabolism in unclassified Lactobacillus (metagenomic species pangenome msp_1208)
Subsystem of Gut microbiome atlas model msp_1208, a genome-scale metabolic model of unclassified Lactobacillus (metagenomic species pangenome msp_1208). It holds 12 reactions.
The model file names no subsystems; reactions are grouped by the subsystem or pathway that their identifiers have in BiGG, VMH, KEGG or MetaCyc, so a group may be only a fragment of its pathway.

reaction | equation | compartment | EC | gene rule | PMID
rxn00337: ATP:L-aspartate 4-phosphotransferase | ATP + L-Aspartate + H+ <=> ADP + 4-Phospho-L-aspartate | cytosol | 2.7.2.4 | - | -
rxn01643: L-Aspartate-4-semialdehyde:NADP+ oxidoreductase (phosphorylating) | NADP + Phosphate + L-Aspartate4-semialdehyde <=> NADPH + 4-Phospho-L-aspartate | cytosol | 1.2.1.11 | - | -
rxn00742: L-Cystathionine Lysteine-lyase (deaminating) | H2O + Cystathionine <=> NH3 + L-Cysteine + 2-Oxobutyrate | cytosol | 4.4.1.1 | - | -
rxn01068: L-Threonine:NAD+ oxidoreductase | NADH + H+ + L-2-Amino-acetoacetate => NAD + L-Threonine | cytosol | 1.1.1.103 | - | -
rxn04142: L-Allothreonine acetaldehyde-lyase | L-Allothreonine => Glycine + Acetaldehyde | cytosol | 4.1.2.5 | - | -
rxn00275: Glycine:2-oxoglutarate aminotransferase | 2-Oxoglutarate + Glycine <=> L-Glutamate + Glyoxalate | cytosol | 2.6.1.4 | - | -
rxn04786: L-2,4-diaminobutyrate:2-oxoglutarate 4-aminotransferase | L-Glutamate + L-Aspartate4-semialdehyde <=> 2-Oxoglutarate + L-2,4-Diaminobutyrate | cytosol | 2.6.1.76 | - | -
rxn07465: L-2,4-diaminobutanoate carboxy-lyase | H+ + L-2,4-Diaminobutyrate => CO2 + 1,3-Propanediamine | cytosol | 4.1.1.86 | - | -
rxn00541: L-Threonine acetaldehyde-lyase | Glycine + Acetaldehyde => L-Threonine | cytosol | 4.1.2.5 | - | -
rxn00692: 5,10-Methylenetetrahydrofolate:glycine hydroxymethyltransferase | H2O + Glycine + 5-10-Methylenetetrahydrofolate <=> L-Serine + Tetrahydrofolate | cytosol | 2.1.2.1 | - | -
rxn00165: L-serine ammonia-lyase | L-Serine => NH3 + Pyruvate | cytosol | 4.2.1.13, 4.3.1.15, 4.3.1.17, 4.3.1.19 | - | -
rxn06493: dihydrolipoylprotein:NAD+ oxidoreductase | NAD + Dihydrolipolprotein <=> NADH + H+ + Lipoylprotein | cytosol | 1.8.1.4 | - | -